Purine salvage in Caldibacillus thermoamylovorans SSBM

Genome GCF_003096215.1 (Bacilli); 4 of 5 orthologous groups present.

- DeoD, Purine-nucleoside phosphorylase (COG0813; EC 2.4.2.1): CQJ30_RS10605 (WP_034770518.1, 234 aa)
- XapA, Purine nucleoside phosphorylase (COG0005; EC 2.4.2.1): CQJ30_RS05015 (WP_041845768.1, 273 aa)
- Apt, Adenine/guanine phosphoribosyltransferases (COG0503; EC 2.4.2.7): CQJ30_RS00275 (WP_034766860.1, 272 aa), CQJ30_RS11140 (WP_108898176.1, 195 aa), CQJ30_RS12840 (WP_041846212.1, 170 aa)
- HptA, Hypoxanthine-guanine phosphoribosyltransferase (COG0634; EC 2.4.2.8): CQJ30_RS00385 (WP_034766907.1, 181 aa)
Not found in this genome: Hpt1 (COG2236)
